Pathway: Fatty acid degradation - Epilithonimonas vandammei
KEGG pathway eva00071
Organism: Epilithonimonas vandammei (Prokaryotes > Bacteria > Bacteroidota > Epilithonimonas)
Derived from the reference map by orthology, which does not show that the pathway is active here.
Only part of this genome's gene assignments is listed here.
Class: Metabolism > Lipid metabolism

[Reactions]
* Hexadecanoic acid <=> Palmitoyl-CoA. ATP + Hexadecanoic acid + CoA <=> AMP + Palmitoyl-CoA + Diphosphate (R01280, EC 6.2.1.3). Catalysed by long-chain-fatty-acid---CoA ligase: EIB75_06350.
* Primary alcohol <=> Aldehyde. Primary alcohol + NAD+ <=> Aldehyde + NADH + H+ (R00623, EC 1.1.1.1). Catalysed by alcohol dehydrogenase, propanol-preferring: adhP (EIB75_14410).

[Modules complete in this genome]
* beta-Oxidation, acyl-CoA synthesis (M00086)
